Glycerol degradation via glycerol kinase pathway in Posidoniimonas corsicana

Class: Polyol metabolism. Proteins placed by automatic annotation (unreviewed entries).

Sub-pathway: sn-glycerol 3-phosphate from glycerol
Step 1 of 1: glycerol kinase (EC 2.7.1.30). Genes: glpK_2 (KOR34_42990, A0A5C5V1T4)
  glycerol + ATP = sn-glycerol 3-phosphate + ADP + H(+) [RHEA:21644]
